Organism: Ploceus nigricollis. Proteins placed by automatic annotation (unreviewed entries).

Member: small monomeric GTPase (EC 3.6.5.2). Genes: Rab40c (PLONIG_R03464, A0A7L0YII5)
  GTP + H2O = GDP + phosphate + H(+) [RHEA:19669]
Member: non-specific serine/threonine protein kinase (EC 2.7.11.1). Genes: Dcaf1 (PLONIG_R14649, A0A7L0YID0)
  L-threonyl-[protein] + ATP = O-phospho-L-threonyl-[protein] + ADP + H(+) [RHEA:46608]
  L-seryl-[protein] + ATP = O-phospho-L-seryl-[protein] + ADP + H(+) [RHEA:17989]
Other members. Genes: Spsb4 (PLONIG_R05522, A0A7L0Y1L8), Socs1_0 (PLONIG_R01619, A0A7L0Y2N7), Asb11 (PLONIG_R06433, A0A7L0Y302), Uhrf1 (PLONIG_R06318, A0A7L0Y379), Asb12 (PLONIG_R10034, A0A7L0Y3R3), Cblb (PLONIG_R03103, A0A7L0Y3V3), Klhl17 (PLONIG_R09891, A0A7L0Y478), Mib1 (PLONIG_R06356, A0A7L0Y4P9), Dtx1 (PLONIG_R02912, A0A7L0Y5S4), Sh3rf3 (PLONIG_R11987, A0A7L0Y7J0), Rnf114 (PLONIG_R09700, A0A7L0Y7X4), Dtx3l_0 (PLONIG_R13447, A0A7L0Y830), Socs5 (PLONIG_R12833, A0A7L0Y883), Socs4 (PLONIG_R09835, A0A7L0Y918), Rad18 (PLONIG_R10862, A0A7L0Y9E7), Socs3 (PLONIG_R11908, A0A7L0Y9N2), Asb6 (PLONIG_R00820, A0A7L0Y9Q6), Asb10 (PLONIG_R01984, A0A7L0Y9Z7), Kctd21 (PLONIG_R05700, A0A7L0YA88), Hectd1 (PLONIG_R08229, A0A7L0YAA6), Asb5 (PLONIG_R03896, A0A7L0YAP6), Ddb1 (PLONIG_R00462, A0A7L0YC45), Cul3 (PLONIG_R07667, A0A7L0YC70), Asb7 (PLONIG_R04501, A0A7L0YCH3), Rnf43 (PLONIG_R13593, A0A7L0YD36), Nedd4l (PLONIG_R11651, A0A7L0YDP4), Ube4a (PLONIG_R00271, A0A7L0YDV5), Klhl21 (PLONIG_R03236, A0A7L0YDW6), Prpf19 (PLONIG_R00460, A0A7L0YDZ2), Dtx4 (PLONIG_R09735, A0A7L0YE32), Nedd4 (PLONIG_R07522, A0A7L0YEQ9), Socs6 (PLONIG_R04031, A0A7L0YEU2), Cul4b (PLONIG_R00215, A0A7L0YF44), Anapc16 (PLONIG_R01227, A0A7L0YFS6), Trip12 (PLONIG_R09973, A0A7L0YG77), Uba6 (PLONIG_R01603, A0A7L0YG82), Rnf185 (PLONIG_R05460, A0A7L0YGF0), Rnf20_0 (PLONIG_R14627, A0A7L0YGJ8), Rnf2 (PLONIG_R05625, A0A7L0YH52), Ltn1_1 (PLONIG_R08086, A0A7L0YHN3), Anapc5 (PLONIG_R01693, A0A7L0YIC5), Ubr2 (PLONIG_R05263, A0A7L0YIE5), Rnf166 (PLONIG_R04288, A0A7L0YIP2), Klhl15 (PLONIG_R00942, A0A7L0YIQ1), Rnf152 (PLONIG_R14107, A0A7L0YIR9), Rnf146 (PLONIG_R10541, A0A7L0YJ20), Cbl (PLONIG_R08288, A0A7L0YJ70), Itch (PLONIG_R12719, A0A7L0YK46), Hecw1 (PLONIG_R08239, A0A7L0YK87), Fbxo45 (PLONIG_R10467, A0A7L0YKD3), Neurl2 (PLONIG_R04999, A0A7L0YKL5), Asb8 (PLONIG_R08529, A0A7L0YKM6), Asb18 (PLONIG_R05710, A0A7L0YKQ0), Fbxo43 (PLONIG_R06197, A0A7L0YL62), Rnf182_1 (PLONIG_R00727, A0A7L0YLN4), March4 (PLONIG_R00347, A0A7L0YLT1), Wsb2 (PLONIG_R14558, A0A7L0YM11), Anapc2 (PLONIG_R12952, A0A7L0YMF2), Rnf182_0 (PLONIG_R13720, A0A7L0YMU1), Ltn1_0 (PLONIG_R08085, A0A7L0YNM9), Klhl36 (PLONIG_R13024, A0A7L0YPF7), Smurf1 (PLONIG_R08977, A0A7L0YPN4), Fbxo25 (PLONIG_R13114, A0A7L0YPU1), Rnf138 (PLONIG_R08324, A0A7L0YPZ6), Mylip (PLONIG_R05666, A0A7L0YQI5), Dcaf13 (PLONIG_R06454, A0A7L0YQT9), Prkn (PLONIG_R05186, A0A7L0YQY1), Asb1 (PLONIG_R04117, A0A7L0YS88), Tiparp (PLONIG_R05100, A0A7L0YSE6), Ubr1 (PLONIG_R02964, A0A7L0YSJ8), Asb4 (PLONIG_R11031, A0A7L0YT00), Fbxo5 (PLONIG_R04069, A0A7L0YT15), Klhl3 (PLONIG_R10479, A0A7L0YTG4), Asb14 (PLONIG_R02067, A0A7L0YTL1), Fbxo31 (PLONIG_R12715, A0A7L0YUI7), Dtx3l_1 (PLONIG_R00124, A0A7L0YUK1), Spsb3 (PLONIG_R10135, A0A7L0YUP8), Sh3rf1 (PLONIG_R09225, A0A7L0YV26), Klhl25 (PLONIG_R10619, A0A7L0YV38), Cbll1 (PLONIG_R09205, A0A7L0YVR8), Fbxo32 (PLONIG_R00717, A0A7L0YWN0), Asb3 (PLONIG_R01804, A0A7L0YWY2), Cish (PLONIG_R05802, A0A7L0YXD8), Traf6 (PLONIG_R13021, A0A7L0YXM2), Znrf3 (PLONIG_R09350, A0A7L0YYI9), Siah2 (PLONIG_R13432, A0A7L0YYN4), Klhl22 (PLONIG_R07575, A0A7L0YYX9), Rnf20_1 (PLONIG_R01358, A0A7L0Z040), Siah1 (PLONIG_R01169, A0A7L0Z095), Siah3 (PLONIG_R10895, A0A7L0Z188), Asb2 (PLONIG_R01490, A0A7L0Z1H1), Dtx2 (PLONIG_R02027, A0A7L0Z1R6), Mkrn1_1 (PLONIG_R09633, A0A7L0Z1U1), Cul1 (PLONIG_R01928, A0A7L0Z234), Ubac1 (PLONIG_R00557, A0A7L0Z2J1), Ube4b (PLONIG_R01755, A0A7L0Z326), Spsb1 (PLONIG_R01760, A0A7L0Z336), March11 (PLONIG_R06822, A0A7L0Z3G3), Socs2 (PLONIG_R12608, A0A7L0Z3W4), Wsb1 (PLONIG_R07552, A0A7L0Z5T0)

Pathway: protein ubiquitination (protein modification) in Ploceus nigricollis.
